Beta-alanine biosynthesis in Chroicocephalus maculipennis

Class: Amino-acid biosynthesis. Proteins placed by automatic annotation (unreviewed entries).

Member: dihydropyrimidine dehydrogenase (NADP(+)) (EC 1.3.1.2). Genes: Dpyd (CHRMAC_R02792, A0A7K5NIQ1)
  5,6-dihydrouracil + NADP(+) = uracil + NADPH + H(+) [RHEA:18093]
  5,6-dihydrothymine + NADP(+) = thymine + NADPH + H(+) [RHEA:58284]
